# Vesicle trafficking > post-Golgi trafficking > vesicle tethering > HOPS/CORVET tethering complexes

Organism: Zostera marina
Source: MapMan bin assignment (PLAZA 5.0)

Vesicle trafficking > post-Golgi trafficking > vesicle tethering > HOPS/CORVET tethering complexes > component VPS11 (1):
- Zosma05g02070

Vesicle trafficking > post-Golgi trafficking > vesicle tethering > HOPS/CORVET tethering complexes > component VPS16/VCL1 (1):
- Zosma06g27570

Vesicle trafficking > post-Golgi trafficking > vesicle tethering > HOPS/CORVET tethering complexes > component VPS18 (1):
- Zosma01g29320

Vesicle trafficking > post-Golgi trafficking > vesicle tethering > HOPS/CORVET tethering complexes > component VPS33 (1):
Zosma04g22790

Vesicle trafficking > post-Golgi trafficking > vesicle tethering > HOPS/CORVET tethering complexes > HOPS-specific component VPS39 (1):
Zosma03g21860

Vesicle trafficking > post-Golgi trafficking > vesicle tethering > HOPS/CORVET tethering complexes > HOPS-specific component VPS41/VAM2 (6):
- Zosma15g00030
- Zosma06g13390
- Zosma925g00030
- Zosma925g00040
- Zosma748g00030
- Zosma660g00010

Vesicle trafficking > post-Golgi trafficking > vesicle tethering > HOPS/CORVET tethering complexes > CORVET-specific component VPS3 (1):
Zosma06g08580

Vesicle trafficking > post-Golgi trafficking > vesicle tethering > HOPS/CORVET tethering complexes > CORVET-specific component VPS8 (1):
Zosma02g15090

Identifier: 22.3.4.9
Parent bin: Vesicle trafficking > post-Golgi trafficking > vesicle tethering
Child terms with annotated genes: Vesicle trafficking > post-Golgi trafficking > vesicle tethering > HOPS/CORVET tethering complexes > component VPS11 (1); Vesicle trafficking > post-Golgi trafficking > vesicle tethering > HOPS/CORVET tethering complexes > component VPS16/VCL1 (1); Vesicle trafficking > post-Golgi trafficking > vesicle tethering > HOPS/CORVET tethering complexes > component VPS18 (1); Vesicle trafficking > post-Golgi trafficking > vesicle tethering > HOPS/CORVET tethering complexes > component VPS33 (1); Vesicle trafficking > post-Golgi trafficking > vesicle tethering > HOPS/CORVET tethering complexes > HOPS-specific component VPS39 (1); Vesicle trafficking > post-Golgi trafficking > vesicle tethering > HOPS/CORVET tethering complexes > HOPS-specific component VPS41/VAM2 (6); Vesicle trafficking > post-Golgi trafficking > vesicle tethering > HOPS/CORVET tethering complexes > CORVET-specific component VPS3 (1); Vesicle trafficking > post-Golgi trafficking > vesicle tethering > HOPS/CORVET tethering complexes > CORVET-specific component VPS8 (1)
